A KEGG organism pathway
Organism: Gilvimarinus sp. DA14 (Prokaryotes > Bacteria > other Gammaproteobacteria > Gilvimarinus)
Genes are placed on KEGG's reference pathway by orthology. The organism may not use every step.
Only part of this genome's gene assignments is listed here.

Reactions:
Nitrite => Ammonia. Ammonia + 3 NAD+ + 2 H2O <=> Nitrite + 3 NADH + 3 H+ (R00787, EC 1.7.1.15). Catalysed by nitrite reductase (NADH) large subunit: nirB (NHM04_10095); nitrite reductase (NADH) small subunit: nirD (NHM04_10100).
Ammonia => L-Glutamine. ATP + L-Glutamate + Ammonia <=> ADP + Orthophosphate + L-Glutamine (R00253, EC 6.3.1.2). Catalysed by glutamine synthetase: glnA (NHM04_12665).
L-Glutamate <=> Ammonia. L-Glutamate + NAD+ + H2O <=> 2-Oxoglutarate + Ammonia + NADH + H+ (R00243, EC 1.4.1.2). Catalysed by glutamate dehydrogenase: NHM04_01360.
L-Glutamate <=> Ammonia. L-Glutamate + NADP+ + H2O <=> 2-Oxoglutarate + Ammonia + NADPH + H+ (R00248, EC 1.4.1.13, 1.4.1.4). Catalysed by glutamate dehydrogenase (NADP+): gdhA (NHM04_08950); glutamate synthase (NADPH) large chain: gltB (NHM04_07655).
L-Glutamine => L-Glutamate. 2 L-Glutamate + NADP+ <=> L-Glutamine + 2-Oxoglutarate + NADPH + H+ (R00114, EC 1.4.1.13). Catalysed by glutamate synthase (NADPH) large chain: gltB.
CO2 => HCO3-. HCO3- + H+ <=> CO2 + H2O (R10092, EC 4.2.1.1). Catalysed by carbonic anhydrase: can (NHM04_16450).
HCO3- + Cyanate => Carbamate. Cyanate + H+ + HCO3- <=> CO2 + Carbamate (R03546, EC 4.2.1.104). Catalysed by cyanate lyase: cynS (NHM04_16835).
Formamide => Ammonia + Formate. Formamide + H2O <=> Formate + Ammonia (R00524, EC 3.5.1.49). Catalysed by formamidase: NHM04_16370.

Other genes on the map:
NHM04_12745: ABC transporter permease [K15577]

Name of this pathway: Nitrogen metabolism - Gilvimarinus sp. DA14
KEGG pathway gil00910
Class: Metabolism > Energy metabolism

The biological process of the nitrogen cycle is a complex interplay among different microorganisms catalyzing different reactions, where nitrogen is found in various oxidation states ranging from +5 in nitrate to -3 in ammonia. The core nitrogen cycle involves four reduction pathways and two oxidation pathways. Nitrogen fixation is the process of reducing atmospheric molecular nitrogen to ammonia, a biologically useful reduced form incorporated into amino acids and other vital compounds. The ability of fixing atmospheric nitrogen by the nitrogenase enzyme complex is present in restricted prokaryotes (diazotrophs). The other reduction pathways are assimilatory nitrate reduction and dissimilatory nitrate reduction both for conversion to ammonia, and denitrification. Denitrification is a respiration in which nitrate or nitrite is reduced as a terminal electron acceptor under low oxygen or anoxic conditions, producing gaseous nitrogen compounds (N2, NO and N2O) to the atmosphere. The two oxidation pathways are nitrification and anaerobic ammonium oxidation (anammox). Nitrification is the oxidation of ammonia (NH3) with oxygen into nitrite followed by the oxidation of nitrite into nitrate. The first step is performed by ammonia-oxidizing microorganisms (e.g., Nitrosomonas and Nitrosococcus) and the second step by nitrite-oxidizing microorganisms (e.g., Nitrobacter). Anammox is a biochemical process of oxidizing ammonium (NH4+) into dinitrogen gas (N2) using nitrite as an electron acceptor. It occurs in the anammoxosome, a membrane bound compartment inside the cytoplasm, of anammox bacteria (e.g., Planctomycetes).
